IMP biosynthesis via de novo pathway in Nocardioides seonyuensis

Class: Purine metabolism. Proteins placed by automatic annotation (unreviewed entries).

Sub-pathway: IMP from 5-formamido-1-(5-phospho-D-ribosyl)imidazole-4-carboxamide
Step 1 of 1: IMP cyclohydrolase (EC 3.5.4.10); phosphoribosylaminoimidazolecarboxamide formyltransferase (EC 2.1.2.3). Genes: purH (EXE58_12535, A0A4P7IG06)
  IMP + H2O = 5-formamido-1-(5-phospho-D-ribosyl)imidazole-4-carboxamide [RHEA:18445]
  (6R)-10-formyltetrahydrofolate + 5-amino-1-(5-phospho-beta-D-ribosyl)imidazole-4-carboxamide = 5-formamido-1-(5-phospho-D-ribosyl)imidazole-4-carboxamide + (6S)-5,6,7,8-tetrahydrofolate [RHEA:22192]

Sub-pathway: N(1)-(5-phospho-D-ribosyl)glycinamide from 5-phospho-alpha-D-ribose 1-diphosphate
Step 1 of 2: amidophosphoribosyltransferase (EC 2.4.2.14). Genes: purF (EXE58_10250, A0A4V1BMB6)
  5-phospho-beta-D-ribosylamine + L-glutamate + diphosphate = 5-phospho-alpha-D-ribose 1-diphosphate + L-glutamine + H2O [RHEA:14905]
Step 2 of 2: phosphoribosylamine--glycine ligase (EC 6.3.4.13). Genes: purD (EXE58_10055, A0A4P7IET0)
  5-phospho-beta-D-ribosylamine + glycine + ATP = N(1)-(5-phospho-beta-D-ribosyl)glycinamide + ADP + phosphate + H(+) [RHEA:17453]

Sub-pathway: N(2)-formyl-N(1)-(5-phospho-D-ribosyl)glycinamide from N(1)-(5-phospho-D-ribosyl)glycinamide (10-formyl THF route)
Step 1 of 1: phosphoribosylglycinamide formyltransferase 1 (EC 2.1.2.2). Genes: purN (EXE58_12530, A0A4P7IFY4)
  N(1)-(5-phospho-beta-D-ribosyl)glycinamide + (6R)-10-formyltetrahydrofolate = N(2)-formyl-N(1)-(5-phospho-beta-D-ribosyl)glycinamide + (6S)-5,6,7,8-tetrahydrofolate + H(+) [RHEA:15053]

Sub-pathway: 5-amino-1-(5-phospho-D-ribosyl)imidazole from N(2)-formyl-N(1)-(5-phospho-D-ribosyl)glycinamide
Step 1 of 2: phosphoribosylformylglycinamidine synthase (EC 6.3.5.3). Genes: purS (EXE58_10120, A0A4P7IHV5), purL (EXE58_10140, A0A4P7IIS3)
  N(2)-formyl-N(1)-(5-phospho-beta-D-ribosyl)glycinamide + L-glutamine + ATP + H2O = 2-formamido-N(1)-(5-O-phospho-beta-D-ribosyl)acetamidine + L-glutamate + ADP + phosphate + H(+) [RHEA:17129]
Step 1 of 2: phosphoribosylformylglycinamidine synthase (EC 6.3.5.3); glutaminase (EC 3.5.1.2). Genes: purQ (EXE58_10125, A0A4P7IF35)
  N(2)-formyl-N(1)-(5-phospho-beta-D-ribosyl)glycinamide + L-glutamine + ATP + H2O = 2-formamido-N(1)-(5-O-phospho-beta-D-ribosyl)acetamidine + L-glutamate + ADP + phosphate + H(+) [RHEA:17129]
  L-glutamine + H2O = L-glutamate + NH4(+) [RHEA:15889]
Step 2 of 2: phosphoribosylformylglycinamidine cyclo-ligase (EC 6.3.3.1). Genes: purM (EXE58_10255, A0A4P7IGL9)
  2-formamido-N(1)-(5-O-phospho-beta-D-ribosyl)acetamidine + ATP = 5-amino-1-(5-phospho-beta-D-ribosyl)imidazole + ADP + phosphate + H(+) [RHEA:23032]

Sub-pathway: 5-amino-1-(5-phospho-D-ribosyl)imidazole-4-carboxylate from 5-amino-1-(5-phospho-D-ribosyl)imidazole (N5-CAIR route)
Step 1 of 2: 5-(carboxyamino)imidazole ribonucleotide synthase (EC 6.3.4.18). Genes: purK (EXE58_12970, A0A4P7IHZ6)
  5-amino-1-(5-phospho-beta-D-ribosyl)imidazole + hydrogencarbonate + ATP = 5-carboxyamino-1-(5-phospho-D-ribosyl)imidazole + ADP + phosphate + 2 H(+) [RHEA:19317]
Step 2 of 2: 5-(carboxyamino)imidazole ribonucleotide mutase (EC 5.4.99.18). Genes: purE (EXE58_12975, A0A4P7IK43)
  5-carboxyamino-1-(5-phospho-D-ribosyl)imidazole + H(+) = 5-amino-1-(5-phospho-D-ribosyl)imidazole-4-carboxylate [RHEA:13193]

Sub-pathway: 5-amino-1-(5-phospho-D-ribosyl)imidazole-4-carboxamide from 5-amino-1-(5-phospho-D-ribosyl)imidazole-4-carboxylate
Step 1 of 2: phosphoribosylaminoimidazolesuccinocarboxamide synthase (EC 6.3.2.6). Genes: purC (EXE58_10095, A0A4V1BMB3)
  5-amino-1-(5-phospho-D-ribosyl)imidazole-4-carboxylate + L-aspartate + ATP = (2S)-2-[5-amino-1-(5-phospho-beta-D-ribosyl)imidazole-4-carboxamido]succinate + ADP + phosphate + 2 H(+) [RHEA:22628]
Step 2 of 2: adenylosuccinate lyase (EC 4.3.2.2). Genes: EXE58_10060 (A0A4P7IEU1)
  N(6)-(1,2-dicarboxyethyl)-AMP = fumarate + AMP [RHEA:16853]
  (2S)-2-[5-amino-1-(5-phospho-beta-D-ribosyl)imidazole-4-carboxamido]succinate = 5-amino-1-(5-phospho-beta-D-ribosyl)imidazole-4-carboxamide + fumarate [RHEA:23920]
